Protein lipoylation via endogenous pathway in Oryza barthii

Class: Protein modification. Proteins placed by automatic annotation (unreviewed entries).

Sub-pathway: protein N(6)-(lipoyl)lysine from octanoyl-[acyl-carrier-protein]
Step 1 of 2: lipoyl(octanoyl) transferase (EC 2.3.1.181). Genes: OBART12G17790 (A0A0D3HWD5)
  octanoyl-[ACP] + L-lysyl-[protein] = N(6)-octanoyl-L-lysyl-[protein] + holo-[ACP] + H(+) [RHEA:17665]
Step 2 of 2: lipoyl synthase (EC 2.8.1.8). Genes: LIP1P (A0A0D3EUH2), OBART01G32380 (A0A0D3EUH4), OBART04G14620 (A0A0D3FWJ7)
  [[Fe-S] cluster scaffold protein carrying a second [4Fe-4S](2+) cluster] + N(6)-octanoyl-L-lysyl-[protein] + 2 oxidized [2Fe-2S]-[ferredoxin] + 2 S-adenosyl-L-methionine + 4 H(+) = [[Fe-S] cluster scaffold protein] + N(6)-[(R)-dihydrolipoyl]-L-lysyl-[protein] + 4 Fe(3+) + 2 hydrogen sulfide + 2 5'-deoxyadenosine + 2 L-methionine + 2 reduced [2Fe-2S]-[ferredoxin] [RHEA:16585]

Not placed at a step:
Other members. Genes: OBART03G15480 (A0A0D3FHV6)
